One subsystem of Path2Models BMID000000141232, a genome-scale metabolic model of Burkholderia vietnamiensis (strain G4 / LMG 22486): 1 reaction and 5 genes.
The model assigns no subsystems; reactions are grouped by the KEGG pathway of their KEGG reaction, so a group may be only a fragment of its pathway. Arrows are two-way because the pipeline did not curate directions.

reaction | equation | compartment | EC | gene rule | PMID
Acetyl-CoA:carbon-dioxide ligase (ADP-forming) | H(+) + malonyl-CoA(5-) + ADP + phosphate ⇌ acetyl-CoA(4-) + ATP + bicarbonate | intracellular | 6.4.1.2 | Bcep1808_0579 or Bcep1808_0580 or Bcep1808_1978 or Bcep1808_3857 or Bcep1808_4465 | -

Subsystem: Aflatoxin biosynthesis